MapMan bin: Protein homeostasis > proteolysis > serine-type peptidase activities
Species: Salvia bowleyana
Database: MapMan bin assignment (PLAZA 5.0)
Identifier: 19.4.2
Parent bin: Protein homeostasis > proteolysis
Child terms with annotated genes: Protein homeostasis > proteolysis > serine-type peptidase activities > S8-class protease (subtilisin) families (44); Protein homeostasis > proteolysis > serine-type peptidase activities > S9-class plastidial glutamyl peptidase (CGEP) (1); Protein homeostasis > proteolysis > serine-type peptidase activities > S10-class serine carboxypeptidase (SCPL) (34); Protein homeostasis > proteolysis > serine-type peptidase activities > S1-class protease (Deg) (11); Protein homeostasis > proteolysis > serine-type peptidase activities > S16-class protease (LON) (4); Protein homeostasis > proteolysis > serine-type peptidase activities > S49-class plastidial protease (SppA) (2); Protein homeostasis > proteolysis > serine-type peptidase activities > S54-class protease (RBL)) (20); Protein homeostasis > proteolysis > serine-type peptidase activities > S28-class serine carboxypeptidase (10); Protein homeostasis > proteolysis > serine-type peptidase activities > mitochondrion Clp-type protease complex (3); Protein homeostasis > proteolysis > serine-type peptidase activities > chloroplast Clp-type protease complex (16)

Protein homeostasis > proteolysis > serine-type peptidase activities > S8-class protease (subtilisin) families (44):
- SalBow6G6976
- SalBow8G4745
- SalBow6G1958
- SalBow1G5529
- SalBow7G3399
- SalBow7G3429
- SalBow8G1711
- SalBow6G5182
- SalBow5G4314
- SalBow2G0545
- SalBow6G3726
- SalBow8G2292
- SalBow7G1283
- SalBow6G0387
- SalBow7G1818
- SalBow5G3513
- SalBow7G3065
- SalBow8G4254
- SalBow6G7261
- SalBow5G0914
- SalBow6G1763
- SalBow8G2116
- SalBow3G3453
- SalBow3G4238
- SalBow4G0702
- SalBow6G4855
- SalBow6G7110
- SalBow6G6244
- SalBow8G1145
- SalBow8G4773
- SalBow8G3853
- SalBow8G2209
- SalBow5G3692
- SalBow6G3977
- SalBow7G3115
- SalBow4G1573
- SalBow8G5451
- SalBow1G8273
- SalBow6G4077
- SalBow1G5224
- SalBow6G1295
- SalBow6G1805
- SalBow4G2501
- SalBow6G0589

Protein homeostasis > proteolysis > serine-type peptidase activities > S9-class plastidial glutamyl peptidase (CGEP) (1):
- SalBow3G1126

Protein homeostasis > proteolysis > serine-type peptidase activities > S10-class serine carboxypeptidase (SCPL) (34):
- SalBow6G6853
- SalBow6G6586
- SalBow4G1729
- SalBow6G4186
- SalBow1G0940
- SalBow2G1966
- SalBow6G6616
- SalBow6G1261
- SalBow6G2228
- SalBow8G2659
- SalBow6G0219
- SalBow2G2069
- SalBow3G4355
- SalBow2G0757
- SalBow6G2084
- SalBow8G0771
- SalBow3G2509
- SalBow3G4016
- SalBow7G3899
- SalBow1G3208
- SalBow8G5402
- SalBow2G1618
- SalBow4G1644
- SalBow8G4581
- SalBow5G3405
- SalBow4G2805
- SalBow1G5935
- SalBow6G2179
- SalBow8G4586
- SalBow4G3231
- SalBow3G2342
- SalBow3G1910
- SalBow1G3057
- SalBow6G0436

Protein homeostasis > proteolysis > serine-type peptidase activities > S1-class protease (Deg) (11):
- SalBow1G2499
- SalBow1G7030
- SalBow1G7722
- SalBow1G8187
- SalBow3G0885
- SalBow3G4022
- SalBow6G1588
- SalBow7G0652
- SalBow7G2409
- SalBow8G0351
- SalBow8G4304

Protein homeostasis > proteolysis > serine-type peptidase activities > S16-class protease (LON) (4):
- SalBow8G0366
- SalBow1G6079
- SalBow8G2486
- SalBow2G0724

Protein homeostasis > proteolysis > serine-type peptidase activities > S49-class plastidial protease (SppA) (2):
- SalBow1G8183
- SalBow1G4644

Protein homeostasis > proteolysis > serine-type peptidase activities > S54-class protease (RBL)) (20):
SalBow1G2322, SalBow1G5245, SalBow3G0461, SalBow3G0838, SalBow3G2350, SalBow3G3659, SalBow4G0807, SalBow4G1674, SalBow4G2069, SalBow4G2454, SalBow4G2481, SalBow5G1448, SalBow5G5264, SalBow6G5841, SalBow6G7133, SalBow7G0217, SalBow7G1146, SalBow7G1843, SalBow7G4422, SalBow7G4769

Protein homeostasis > proteolysis > serine-type peptidase activities > S28-class serine carboxypeptidase (10):
- SalBow1G0463
- SalBow1G1003
- SalBow1G3493
- SalBow1G4893
- SalBow1G8255
- SalBow3G0112
- SalBow3G1721
- SalBow5G0724
- SalBow5G3124
- SalBow8G1034

Protein homeostasis > proteolysis > serine-type peptidase activities > mitochondrion Clp-type protease complex (3):
SalBow4G2588, SalBow6G2249, SalBow7G2489

Protein homeostasis > proteolysis > serine-type peptidase activities > chloroplast Clp-type protease complex (16):
- SalBow1G4777
- SalBow1G7090
- SalBow1G7968
- SalBow2G0148
- SalBow2G2755
- SalBow3G3460
- SalBow3G4436
- SalBow4G2264
- SalBow4G3211
- SalBow6G0119
- SalBow6G2265
- SalBow6G2386
- SalBow7G0009
- SalBow7G3525
- SalBow7G4273
- SalBow8G1855
